# Lysine degradation - Haemophilus parahaemolyticus
KEGG pathway hpaa00310
Organism: Haemophilus parahaemolyticus (Prokaryotes > Bacteria > other Gammaproteobacteria > Haemophilus)
Projected from a reference pathway through KEGG orthologs, so not all of it need apply to this organism.
Class: Metabolism > Amino acid metabolism

Reactions
* Crotonoyl-CoA => (S)-3-Hydroxybutanoyl-CoA. (S)-3-Hydroxybutanoyl-CoA <=> Crotonoyl-CoA + H2O (R03026, EC 4.2.1.17). Catalysed by 3-hydroxyacyl-CoA dehydrogenase / enoyl-CoA hydratase / 3-hydroxybutyryl-CoA epimerase: E5Q53_02760.
* (S)-3-Hydroxybutanoyl-CoA <=> Acetoacetyl-CoA. (S)-3-Hydroxybutanoyl-CoA + NAD+ <=> Acetoacetyl-CoA + NADH + H+ (R01975, EC 1.1.1.35). Catalysed by 3-hydroxyacyl-CoA dehydrogenase / enoyl-CoA hydratase / 3-hydroxybutyryl-CoA epimerase: E5Q53_02760.
* [Dihydrolipoyllysine-residue succinyltransferase] S-glutaryldihydrolipoyllysine => Glutaryl-CoA. Glutaryl-CoA + Enzyme N6-(dihydrolipoyl)lysine <=> CoA + [Dihydrolipoyllysine-residue succinyltransferase] S-glutaryldihydrolipoyllysine (R02571, EC 2.3.1.61). Catalysed by 2-oxoglutarate dehydrogenase E2 component (dihydrolipoamide succinyltransferase): odhB (E5Q53_01770).
* Enzyme N6-(dihydrolipoyl)lysine => Enzyme N6-(lipoyl)lysine. Enzyme N6-(dihydrolipoyl)lysine + NAD+ <=> Enzyme N6-(lipoyl)lysine + NADH + H+ (R07618, EC 1.8.1.4). Catalysed by dihydrolipoyl dehydrogenase: lpdA (E5Q53_01155).
